One subsystem of Minicystis-rosea (paromita98/RECONSTRUCTION-OF-GENOME-SCALE-METABOLIC-MODEL), a genome-scale metabolic model of Minicystis rosea: 3 reactions and 7 genes.

1. 3-oxoadipate:NAD+ oxidoreductase, EC 1.3.1.32
   H+ + NADH + Maleylacetate => NAD + 3-Oxoadipate  (cytosol)
   Genes: NZ_CP016211_1_13020387_13018873 or NZ_CP016211_1_14442494_14441388 or NZ_CP016211_1_15299171_15297720 or NZ_CP016211_1_15517313_15515907 or NZ_CP016211_1_2927564_2926212 or NZ_CP016211_1_3965254_3966495 or NZ_CP016211_1_6728941_6727532

2. 3-oxoadipate:NADP+ oxidoreductase, EC 1.3.1.32
   H+ + NADPH + Maleylacetate => NADP + 3-Oxoadipate  (cytosol)
   Genes: NZ_CP016211_1_13020387_13018873 or NZ_CP016211_1_14442494_14441388 or NZ_CP016211_1_15299171_15297720 or NZ_CP016211_1_15517313_15515907 or NZ_CP016211_1_2927564_2926212 or NZ_CP016211_1_3965254_3966495 or NZ_CP016211_1_6728941_6727532

3. maleylacetate reductase, EC 1.3.1.32
   H+ + NADH + 5-Methylmaleylacetate => NAD + 2-Methyl-3-oxoadipate  (cytosol)
   Genes: NZ_CP016211_1_13020387_13018873 or NZ_CP016211_1_14442494_14441388 or NZ_CP016211_1_15299171_15297720 or NZ_CP016211_1_15517313_15515907 or NZ_CP016211_1_2927564_2926212 or NZ_CP016211_1_3965254_3966495 or NZ_CP016211_1_6728941_6727532

Genes: NZ_CP016211_1_13020387_13018873, NZ_CP016211_1_14442494_14441388, NZ_CP016211_1_15299171_15297720, NZ_CP016211_1_15517313_15515907, NZ_CP016211_1_2927564_2926212, NZ_CP016211_1_3965254_3966495, NZ_CP016211_1_6728941_6727532

Subsystem: pinoresinol degradation